Organism: Eragrostis curvula
Source: MapMan bin assignment (PLAZA 5.0)

Genes assigned to this bin (1):
- EJB05_25007

MapMan bin: Polyamine metabolism > spermidine biosynthesis > thermospermine synthase
Identifier: 8.2.4
Parent bin: Polyamine metabolism > spermidine biosynthesis
